A KEGG organism pathway
Organism: Legionella hackeliae (Prokaryotes > Bacteria > other Gammaproteobacteria > Legionella)
The steps and any description are KEGG's general ones. This genome's genes are matched to them by orthology.

[Reactions]
- Homogentisate => 4-Maleylacetoacetate. Homogentisate + Oxygen <=> 4-Maleylacetoacetate (R02519, EC 1.13.11.5). Catalysed by homogentisate 1,2-dioxygenase: hmgA (LHA_1934).
- 4-Maleylacetoacetate <=> 4-Fumarylacetoacetate (R03181, EC 5.2.1.2). Catalysed by maleylacetoacetate isomerase: maiA (LHA_1108).
- 4-Fumarylacetoacetate => Fumarate + Acetoacetate. Acetoacetate + Fumarate <=> 4-Fumarylacetoacetate + H2O (R01364, EC 3.7.1.2). Catalysed by fumarylacetoacetate (FAA) hydrolase: LHA_1109.
- Acrylamide => Acrylic acid. Acrylic acid + Ammonia <=> Acrylamide + H2O (R05551, EC 3.5.1.4). Catalysed by amidase: LHA_1620, LHA_1651, LHA_3104.
- 2-Phenylacetamide => Phenylacetic acid. 2-Phenylacetamide + H2O <=> Phenylacetic acid + Ammonia (R02540, EC 3.5.1.4). Catalysed by amidase: LHA_1620, LHA_1651, LHA_3104.

Name of this pathway: Styrene degradation - Legionella hackeliae
KEGG pathway lha00643
Class: Metabolism > Xenobiotics biodegradation and metabolism
